Organism: Methanocella conradii HZ254. Proteins placed by automatic annotation (unreviewed entries).

Sub-pathway: AMP from IMP
Step 1 of 2: adenylosuccinate synthase (EC 6.3.4.4). Genes: purA (Mtc_2325, H8I4W4)
  IMP + L-aspartate + GTP = N(6)-(1,2-dicarboxyethyl)-AMP + GDP + phosphate + 2 H(+) [RHEA:15753]
Step 2 of 2: adenylosuccinate lyase (EC 4.3.2.2). Genes: purB (Mtc_1258, H8I9G7)
  (2S)-2-[5-amino-1-(5-phospho-beta-D-ribosyl)imidazole-4-carboxamido]succinate = 5-amino-1-(5-phospho-beta-D-ribosyl)imidazole-4-carboxamide + fumarate [RHEA:23920]
  N(6)-(1,2-dicarboxyethyl)-AMP = fumarate + AMP [RHEA:16853]

Pathway: AMP biosynthesis via de novo pathway (purine metabolism) in Methanocella conradii HZ254.
